A KEGG organism pathway
Organism: Streptomyces peucetius subsp. caesius (Prokaryotes > Bacteria > Actinomycetota > Streptomyces)
Derived from the reference map by orthology, which does not show that the pathway is active here.

[Reaction sequence 1]
(1) Phosphoenolpyruvate + CO2 => Oxaloacetate. Orthophosphate + Oxaloacetate <=> H2O + Phosphoenolpyruvate + CO2 (R00345, EC 4.1.1.31). Catalysed by phosphoenolpyruvate carboxylase: CGZ69_14435.
(2) Oxaloacetate => (S)-Malate. (S)-Malate + NAD+ <=> Oxaloacetate + NADH + H+ (R00342, EC 1.1.1.37). Catalysed by malate dehydrogenase: CGZ69_21645.

[Reaction sequence 2 (genes listed for only part of it)]
(1) CO2 + D-Ribulose 1,5-bisphosphate => 3-Phospho-D-glycerate. Reaction R00024. No gene is listed for this step.
(2) 3-Phospho-D-glycerate => 3-Phospho-D-glyceroyl phosphate. ATP + 3-Phospho-D-glycerate <=> ADP + 3-Phospho-D-glyceroyl phosphate (R01512, EC 2.7.2.3). Catalysed by phosphoglycerate kinase: pgk (CGZ69_08340).
(3) 3-Phospho-D-glyceroyl phosphate => D-Glyceraldehyde 3-phosphate. D-Glyceraldehyde 3-phosphate + Orthophosphate + NAD+ <=> 3-Phospho-D-glyceroyl phosphate + NADH + H+ (R01061, EC 1.2.1.12). Catalysed by glyceraldehyde 3-phosphate dehydrogenase (phosphorylating): gap (CGZ69_01205), gap (CGZ69_08345), gap (CGZ69_32060).
(4) D-Glyceraldehyde 3-phosphate => Glycerone phosphate. Reaction R01015. No gene is listed for this step.
(5) D-Glyceraldehyde 3-phosphate + Glycerone phosphate => D-Fructose 1,6-bisphosphate. D-Fructose 1,6-bisphosphate <=> Glycerone phosphate + D-Glyceraldehyde 3-phosphate (R01068, EC 4.1.2.13). Catalysed by fructose-bisphosphate aldolase, class II: CGZ69_19105, CGZ69_33040.
(6) D-Fructose 1,6-bisphosphate => D-Fructose 6-phosphate. D-Fructose 1,6-bisphosphate + H2O <=> D-Fructose 6-phosphate + Orthophosphate (R00762, EC 3.1.3.11). Catalysed by fructose-1,6-bisphosphatase II: glpX (CGZ69_22790).
(7) D-Fructose 6-phosphate + D-Glyceraldehyde 3-phosphate <=> D-Erythrose 4-phosphate + D-Xylulose 5-phosphate (R01067, EC 2.2.1.1). Catalysed by transketolase: CGZ69_02770, CGZ69_08200, CGZ69_32050.
(8) D-Erythrose 4-phosphate + Glycerone phosphate => Sedoheptulose 1,7-bisphosphate. Sedoheptulose 1,7-bisphosphate <=> Glycerone phosphate + D-Erythrose 4-phosphate (R01829, EC 4.1.2.13). Catalysed by fructose-bisphosphate aldolase, class II: CGZ69_19105, CGZ69_33040.
(9) From the product of step 7: D-Erythrose 4-phosphate + D-Fructose 6-phosphate => Sedoheptulose 7-phosphate + D-Glyceraldehyde 3-phosphate. Sedoheptulose 7-phosphate + D-Glyceraldehyde 3-phosphate <=> D-Erythrose 4-phosphate + D-Fructose 6-phosphate (R08575, EC 2.2.1.2). Catalysed by transaldolase: tal (CGZ69_01200), tal (CGZ69_08205), CGZ69_25250.
(10) From the product of step 8: Sedoheptulose 1,7-bisphosphate => Sedoheptulose 7-phosphate. Reaction R01845. No gene is listed for this step.
(11) Sedoheptulose 7-phosphate + D-Glyceraldehyde 3-phosphate <=> D-Ribose 5-phosphate + D-Xylulose 5-phosphate (R01641, EC 2.2.1.1). Catalysed by transketolase: CGZ69_02770, CGZ69_08200, CGZ69_32050.
(12) D-Ribose 5-phosphate <=> D-Ribulose 5-phosphate (R01056, EC 5.3.1.6). Catalysed by ribose 5-phosphate isomerase B: CGZ69_12015.
(13) From the product of step 11: D-Xylulose 5-phosphate => D-Ribulose 5-phosphate. D-Ribulose 5-phosphate <=> D-Xylulose 5-phosphate (R01529, EC 5.1.3.1). Catalysed by ribulose-phosphate 3-epimerase: rpe (CGZ69_05755).
(14) D-Ribulose 5-phosphate => D-Ribulose 1,5-bisphosphate. Reaction R01523. No gene is listed for this step.

[Further reactions]
- Pyruvate => Phosphoenolpyruvate. ATP + Pyruvate + Orthophosphate <=> AMP + Phosphoenolpyruvate + Diphosphate (R00206, EC 2.7.9.1). Catalysed by pyruvate, orthophosphate dikinase: CGZ69_02640, CGZ69_11335.

This pathway is Carbon fixation in photosynthetic organisms - Streptomyces peucetius subsp. caesius.
KEGG pathway speu00710
Class: Metabolism > Energy metabolism

[Modules complete in this genome]
- CAM (Crassulacean acid metabolism), dark (M00168)
